Organism: Nothocercus nigrocapillus. Proteins placed by automatic annotation (unreviewed entries).

Sub-pathway: nicotinamide D-ribonucleotide from 5-phospho-alpha-D-ribose 1-diphosphate and nicotinamide
Step 1 of 1: nicotinamide phosphoribosyltransferase (EC 2.4.2.12). Genes: Nampt (NOTNIG_R08028, A0A851T9K8)
  beta-nicotinamide D-ribonucleotide + diphosphate = 5-phospho-alpha-D-ribose 1-diphosphate + nicotinamide + H(+) [RHEA:16149]

Sub-pathway: nicotinate D-ribonucleotide from nicotinate
Step 1 of 1: nicotinate phosphoribosyltransferase (EC 6.3.4.21). Genes: Naprt (NOTNIG_R04545, A0A851TL67)
  5-phospho-alpha-D-ribose 1-diphosphate + nicotinate + ATP + H2O = nicotinate beta-D-ribonucleotide + ADP + phosphate + diphosphate [RHEA:36163]

Sub-pathway: deamido-NAD(+) from nicotinate D-ribonucleotide
Step 1 of 1: nicotinate-nucleotide adenylyltransferase (EC 2.7.7.18); nicotinamide-nucleotide adenylyltransferase (EC 2.7.7.1). Genes: Nmnat1 (NOTNIG_R00299, A0A851TIK5)
  nicotinate beta-D-ribonucleotide + ATP + H(+) = deamido-NAD(+) + diphosphate [RHEA:22860]
  beta-nicotinamide D-ribonucleotide + ATP + H(+) = diphosphate + NAD(+) [RHEA:21360]

Not placed at a step:
Other members. Genes: Nadsyn1 (NOTNIG_R07850, A0A851T1A0)

Pathway: NAD(+) biosynthesis (cofactor biosynthesis) in Nothocercus nigrocapillus.
